A KEGG organism pathway
Organism: Amycolatopsis rhabdoformis (Prokaryotes > Bacteria > Actinomycetota > Amycolatopsis)
Derived from the reference map by orthology, which does not show that the pathway is active here.
Only part of this genome's gene assignments is listed here.

## Reactions
Pyruvate <=> Acetyl-CoA. 2 Reduced ferredoxin + Acetyl-CoA + CO2 + 2 H+ <=> 2 Oxidized ferredoxin + Pyruvate + CoA (R01196, EC 1.2.7.11). Catalysed by 2-oxoglutarate/2-oxoacid ferredoxin oxidoreductase subunit alpha: VSH64_40340; 2-oxoglutarate/2-oxoacid ferredoxin oxidoreductase subunit beta: VSH64_40335.
[Dihydrolipoyllysine-residue acetyltransferase] S-acetyldihydrolipoyllysine <=> Acetyl-CoA + Enzyme N6-(dihydrolipoyl)lysine. Acetyl-CoA + Enzyme N6-(dihydrolipoyl)lysine <=> CoA + [Dihydrolipoyllysine-residue acetyltransferase] S-acetyldihydrolipoyllysine (R02569, EC 2.3.1.12). Catalysed by pyruvate dehydrogenase E2 component (dihydrolipoyllysine-residue acetyltransferase): VSH64_07080.
Enzyme N6-(dihydrolipoyl)lysine <=> Enzyme N6-(lipoyl)lysine. Enzyme N6-(dihydrolipoyl)lysine + NAD+ <=> Enzyme N6-(lipoyl)lysine + NADH + H+ (R07618, EC 1.8.1.4). Catalysed by dihydrolipoyl dehydrogenase: lpdA (VSH64_00085), lpdA (VSH64_24130).
Phosphoenolpyruvate => Pyruvate. ATP + Pyruvate <=> ADP + Phosphoenolpyruvate (R00200, EC 2.7.1.40). Catalysed by pyruvate kinase: pyk (VSH64_01465).
Acetyl phosphate => Acetate. Acetyl phosphate + H2O <=> Acetate + Orthophosphate (R00317, EC 3.6.1.7). Catalysed by acylphosphatase: VSH64_47435.
Acetate <=> Acetyl-CoA. ATP + Acetate + CoA <=> ADP + Acetyl-CoA + Orthophosphate (R00229, EC 6.2.1.13). Catalysed by acetate---CoA ligase (ADP-forming): VSH64_04630, VSH64_05825.
Acetate <=> Acetyl adenylate. ATP + Acetate <=> Diphosphate + Acetyl adenylate (R00316, EC 6.2.1.1). Catalysed by acetyl-CoA synthetase: VSH64_03975, VSH64_13680, VSH64_25440, acs (VSH64_33805).
Acetyl adenylate <=> Acetyl-CoA. Acetyl adenylate + CoA <=> AMP + Acetyl-CoA (R00236, EC 6.2.1.1). Catalysed by acetyl-CoA synthetase: VSH64_03975, VSH64_13680, VSH64_25440, acs.
Acetyl-CoA => Acetoacetyl-CoA. 2 Acetyl-CoA <=> CoA + Acetoacetyl-CoA (R00238, EC 2.3.1.9). Catalysed by acetyl-CoA C-acetyltransferase: VSH64_28875, VSH64_29875, VSH64_36320.
Acetyl-CoA => (S)-Malate. (S)-Malate + CoA <=> Acetyl-CoA + H2O + Glyoxylate (R00472, EC 2.3.3.9). Catalysed by malate synthase: aceB (VSH64_46370), aceB (VSH64_47505).
Acetyl-CoA => Malonyl-CoA. ATP + Acetyl-CoA + HCO3- <=> ADP + Orthophosphate + Malonyl-CoA (R00742, EC 6.4.1.2). Catalysed by acetyl-CoA carboxylase, biotin carboxylase subunit: VSH64_14150; acetyl-CoA carboxylase biotin carboxyl carrier protein: VSH64_14155; acetyl-CoA/propionyl-CoA/long-chain acyl-CoA carboxylase, biotin carboxylase, biotin carboxyl carrier protein: VSH64_15110, VSH64_42260.
Acetyl-CoA => alpha-Isopropylmalate. alpha-Isopropylmalate + CoA <=> Acetyl-CoA + 3-Methyl-2-oxobutanoic acid + H2O (R01213, EC 2.3.3.13). Catalysed by 2-isopropylmalate synthase: VSH64_23715.
Phosphoenolpyruvate => Pyruvate. Nucleoside triphosphate + Pyruvate <=> NDP + Phosphoenolpyruvate (R02320, EC 2.7.1.40). Catalysed by pyruvate kinase: pyk.
(S)-Malate <=> Fumarate. (S)-Malate <=> Fumarate + H2O (R01082, EC 4.2.1.2). Catalysed by fumarate hydratase, class I: VSH64_02160.
(S)-Lactate => Pyruvate. (S)-Lactate + 2 Ferricytochrome c <=> Pyruvate + 2 Ferrocytochrome c + 2 H+ (R00196, EC 1.1.2.3). Catalysed by L-lactate dehydrogenase (cytochrome): VSH64_48300.
Ethanol <=> Acetaldehyde. Ethanol + NADP+ <=> Acetaldehyde + NADPH + H+ (R00746, EC 1.1.1.2). Catalysed by alcohol dehydrogenase (NADP+): VSH64_39840.
Acetaldehyde <=> Acetyl-CoA. Acetaldehyde + CoA + NAD+ <=> Acetyl-CoA + NADH + H+ (R00228, EC 1.2.1.10). Catalysed by acetaldehyde dehydrogenase: VSH64_22205, VSH64_31445.
Acetaldehyde <=> Acetate. Acetaldehyde + NAD+ + H2O <=> Acetate + NADH + H+ (R00710, EC 1.2.1.3). Catalysed by aldehyde dehydrogenase (NAD+): VSH64_10590, VSH64_17150, VSH64_41945.
Acetaldehyde <=> Acetate. Acetaldehyde + NADP+ + H2O <=> Acetate + NADPH + H+ (R00711, EC 1.2.1.-). Catalysed by aldehyde dehydrogenase: VSH64_31160.
Ethanol <=> Acetaldehyde. Ethanol + NAD+ <=> Acetaldehyde + NADH + H+ (R00754, EC 1.1.1.1). Catalysed by alcohol dehydrogenase: VSH64_30900.
Ethanol <=> Acetaldehyde. Ethanol + 2 Ferricytochrome c <=> 2 Ferrocytochrome c + Acetaldehyde + 2 H+ (R05198, EC 1.1.2.8). Catalysed by alcohol dehydrogenase (cytochrome c): VSH64_15835, VSH64_21060.

This pathway is Pyruvate metabolism - Amycolatopsis rhabdoformis.
KEGG pathway arhd00620
Class: Metabolism > Carbohydrate metabolism
